3,4-dihydroxybenzoate biosynthesis in Trinickia soli

Class: Aromatic compound metabolism. Proteins placed by automatic annotation (unreviewed entries).

Sub-pathway: 3,4-dihydroxybenzoate from 3-dehydroquinate
Step 2 of 2: 3-dehydroshikimate dehydratase (EC 4.2.1.118). Genes: C0Z19_18905 (A0A2N7VV72)
  3-dehydroshikimate = 3,4-dihydroxybenzoate + H2O [RHEA:24848]
